# A0A8J8XNH3
Organism: Rattus norvegicus (translated from human by orthology)
Modification: phosphorylation
Evidence: text mining, prediction, high-throughput screens or automatic expansion of pathway diagrams; not curated as such by hand; the effect may be indirect

Proteins and sites reported downstream:
Cdc37: Ser13 [REACH; PMID 28784328]
D3ZGM3: Tyr393 [NCI-PID; PMID 11847100, 16076903, 16787943]
Egfr: Tyr870 [REACH; PMID 22430206]; Tyr1017 [NCI-PID; PMID 11160627]; Tyr1068 [NCI-PID; PMID 11160627]; Tyr1091 [NCI-PID; PMID 11160627]; Tyr1109 [NCI-PID; PMID 11160627]; Tyr1124 [REACH; PMID 22430206]; Tyr1171 [NCI-PID; PMID 11160627]; Tyr1196 [NCI-PID; PMID 11160627]
Eno1: Tyr44 [PhosphoNetworks]
Npm1: Tyr67 [PhosphoNetworks]
Ptk2: Tyr397 [NCI-PID; PMID 10753828, 11369622, 12590707, 15728464]
Snca: Tyr125 [NCI-PID; PMID 11078745, 12096713]; Ser129 [NCI-PID; PMID 11078745, 12096713]
Stat3: Tyr705 [NCI-PID; PMID 10815799, 11404481, 9344858, 9484840]
Ywhah: Tyr117 [PhosphoNetworks]